# Peptidoglycan biosynthesis - Leptotrichia hongkongensis
KEGG pathway lhg00550
Organism: Leptotrichia hongkongensis (Prokaryotes > Bacteria > Fusobacteriota > Leptotrichia)
Projected from a reference pathway through KEGG orthologs, so not all of it need apply to this organism.
Only part of this genome's gene assignments is listed here.
Class: Metabolism > Glycan biosynthesis and metabolism

Reactions
- UDP-N-acetyl-alpha-D-glucosamine => UDP-N-acetyl-3-(1-carboxyvinyl)-D-glucosamine. Phosphoenolpyruvate + UDP-N-acetyl-alpha-D-glucosamine <=> UDP-N-acetyl-3-(1-carboxyvinyl)-D-glucosamine + Orthophosphate (R00660, EC 2.5.1.7). Catalysed by UDP-N-acetylglucosamine 1-carboxyvinyltransferase: JMUB5056_1782.
- UDP-N-acetyl-3-(1-carboxyvinyl)-D-glucosamine => UDP-N-acetylmuramate. UDP-N-acetylmuramate + NAD+ <=> UDP-N-acetyl-3-(1-carboxyvinyl)-D-glucosamine + NADH + H+ (R03191, EC 1.3.1.98). Catalysed by UDP-N-acetylmuramate dehydrogenase: JMUB5056_0096.
- UDP-N-acetylmuramate => UDP-N-acetylmuramoyl-L-alanine. ATP + UDP-N-acetylmuramate + L-Alanine <=> ADP + Orthophosphate + UDP-N-acetylmuramoyl-L-alanine (R03193, EC 6.3.2.8). Catalysed by UDP-N-acetylmuramate--alanine ligase: JMUB5056_0095.
- UDP-N-acetylmuramoyl-L-alanine => UDP-N-acetylmuramoyl-L-alanyl-D-glutamate. ATP + UDP-N-acetylmuramoyl-L-alanine + D-Glutamate <=> ADP + Orthophosphate + UDP-N-acetylmuramoyl-L-alanyl-D-glutamate (R02783, EC 6.3.2.9). Catalysed by UDP-N-acetylmuramoylalanine--D-glutamate ligase: JMUB5056_0092.
- UDP-N-acetylmuramoyl-L-alanyl-gamma-D-glutamyl-L-lysine + D-Alanyl-D-alanine => UDPMurNAc(oyl-L-Ala-D-gamma-Glu-L-Lys-D-Ala-D-Ala). ATP + UDP-N-acetylmuramoyl-L-alanyl-gamma-D-glutamyl-L-lysine + D-Alanyl-D-alanine <=> ADP + Orthophosphate + UDPMurNAc(oyl-L-Ala-D-gamma-Glu-L-Lys-D-Ala-D-Ala) (R04573, EC 6.3.2.10). Catalysed by UDP-N-acetylmuramoyl-tripeptide--D-alanyl-D-alanine ligase: JMUB5056_0090.
- UDPMurNAc(oyl-L-Ala-D-gamma-Glu-L-Lys-D-Ala-D-Ala) + di-trans,poly-cis-Undecaprenyl phosphate => MurAc(oyl-L-Ala-D-gamma-Glu-L-Lys-D-Ala-D-Ala)-diphospho-undecaprenol. UDPMurNAc(oyl-L-Ala-D-gamma-Glu-L-Lys-D-Ala-D-Ala) + di-trans,poly-cis-Undecaprenyl phosphate <=> UMP + MurAc(oyl-L-Ala-D-gamma-Glu-L-Lys-D-Ala-D-Ala)-diphospho-undecaprenol (R05629, EC 2.7.8.13). Catalysed by phospho-N-acetylmuramoyl-pentapeptide-transferase: JMUB5056_0091.
- MurAc(oyl-L-Ala-D-gamma-Glu-L-Lys-D-Ala-D-Ala)-diphospho-undecaprenol => Undecaprenyl-diphospho-N-acetylmuramoyl-(N-acetylglucosamine)-L-alanyl-gamma-D-glutamyl-L-lysyl-D-alanyl-D-alanine. MurAc(oyl-L-Ala-D-gamma-Glu-L-Lys-D-Ala-D-Ala)-diphospho-undecaprenol + UDP-N-acetyl-alpha-D-glucosamine <=> Undecaprenyl-diphospho-N-acetylmuramoyl-(N-acetylglucosamine)-L-alanyl-gamma-D-glutamyl-L-lysyl-D-alanyl-D-alanine + UDP (R05662, EC 2.4.1.227). Catalysed by UDP-N-acetylglucosamine--N-acetylmuramyl-(pentapeptide) pyrophosphoryl-undecaprenol N-acetylglucosamine transferase: JMUB5056_0094.
- UDP-N-acetylmuramoyl-L-alanyl-D-glutamate => UDP-N-acetylmuramoyl-L-alanyl-gamma-D-glutamyl-meso-2,6-diaminopimelate. ATP + UDP-N-acetylmuramoyl-L-alanyl-D-glutamate + meso-2,6-Diaminoheptanedioate <=> ADP + Orthophosphate + UDP-N-acetylmuramoyl-L-alanyl-gamma-D-glutamyl-meso-2,6-diaminopimelate (R02788, EC 6.3.2.13). Catalysed by UDP-N-acetylmuramoyl-L-alanyl-D-glutamate--2,6-diaminopimelate ligase: JMUB5056_2075.
- UDP-N-acetylmuramoyl-L-alanyl-gamma-D-glutamyl-meso-2,6-diaminopimelate + D-Alanyl-D-alanine => UDP-N-acetylmuramoyl-L-alanyl-D-glutamyl-6-carboxy-L-lysyl-D-alanyl-D-alanine. ATP + UDP-N-acetylmuramoyl-L-alanyl-gamma-D-glutamyl-meso-2,6-diaminopimelate + D-Alanyl-D-alanine <=> ADP + Orthophosphate + UDP-N-acetylmuramoyl-L-alanyl-D-glutamyl-6-carboxy-L-lysyl-D-alanyl-D-alanine (R04617, EC 6.3.2.10). Catalysed by UDP-N-acetylmuramoyl-tripeptide--D-alanyl-D-alanine ligase: JMUB5056_0090.
- UDP-N-acetylmuramoyl-L-alanyl-D-glutamyl-6-carboxy-L-lysyl-D-alanyl-D-alanine + di-trans,poly-cis-Undecaprenyl phosphate => Undecaprenyl-diphospho-N-acetylmuramoyl-L-alanyl-D-glutamyl-meso-2,6-diaminopimeloyl-D-alanyl-D-alanine. UDP-N-acetylmuramoyl-L-alanyl-D-glutamyl-6-carboxy-L-lysyl-D-alanyl-D-alanine + di-trans,poly-cis-Undecaprenyl phosphate <=> UMP + Undecaprenyl-diphospho-N-acetylmuramoyl-L-alanyl-D-glutamyl-meso-2,6-diaminopimeloyl-D-alanyl-D-alanine (R05630, EC 2.7.8.13). Catalysed by phospho-N-acetylmuramoyl-pentapeptide-transferase: JMUB5056_0091.
- Undecaprenyl-diphospho-N-acetylmuramoyl-L-alanyl-D-glutamyl-meso-2,6-diaminopimeloyl-D-alanyl-D-alanine => Undecaprenyl-diphospho-N-acetylmuramoyl-(N-acetylglucosamine)-L-alanyl-D-glutamyl-meso-2,6-diaminopimeloyl-D-alanyl-D-alanine. Undecaprenyl-diphospho-N-acetylmuramoyl-L-alanyl-D-glutamyl-meso-2,6-diaminopimeloyl-D-alanyl-D-alanine + UDP-N-acetyl-alpha-D-glucosamine <=> Undecaprenyl-diphospho-N-acetylmuramoyl-(N-acetylglucosamine)-L-alanyl-D-glutamyl-meso-2,6-diaminopimeloyl-D-alanyl-D-alanine + UDP (R05032, EC 2.4.1.227). Catalysed by UDP-N-acetylglucosamine--N-acetylmuramyl-(pentapeptide) pyrophosphoryl-undecaprenol N-acetylglucosamine transferase: JMUB5056_0094.
- UDP-N-acetyl-3-(1-carboxyvinyl)-D-glucosamine => UDP-N-acetylmuramate. UDP-N-acetylmuramate + NADP+ <=> UDP-N-acetyl-3-(1-carboxyvinyl)-D-glucosamine + NADPH + H+ (R03192, EC 1.3.1.98). Catalysed by UDP-N-acetylmuramate dehydrogenase: JMUB5056_0096.
- D-Alanine <=> D-Alanyl-D-alanine. ATP + 2 D-Alanine <=> ADP + Orthophosphate + D-Alanyl-D-alanine (R01150, EC 6.3.2.4). Catalysed by D-alanine-D-alanine ligase: ddl (JMUB5056_1881).
- trans,trans-Farnesyl diphosphate => di-trans,poly-cis-Undecaprenyl diphosphate. trans,trans-Farnesyl diphosphate + 8 Isopentenyl diphosphate <=> di-trans,poly-cis-Undecaprenyl diphosphate + 8 Diphosphate (R06447, EC 2.5.1.31). Catalysed by undecaprenyl diphosphate synthase: JMUB5056_0215.
- di-trans,poly-cis-Undecaprenyl diphosphate => di-trans,poly-cis-Undecaprenyl phosphate. di-trans,poly-cis-Undecaprenyl diphosphate + H2O <=> di-trans,poly-cis-Undecaprenyl phosphate + Orthophosphate (R05627, EC 3.6.1.27). Catalysed by undecaprenyl-diphosphatase: JMUB5056_1921.

Other genes on the map
- JMUB5056_0093: cell cycle protein [K03588; EC 2.4.99.28]
- JMUB5056_1245: penicillin-binding protein [K05366; EC 2.4.99.28, 3.4.16.4]
- JMUB5056_0199: penicillin-binding protein 2 [K05515; EC 3.4.16.4]
- JMUB5056_1666: rod shape-determining protein RodA [K05837; EC 2.4.99.28]
- JMUB5056_0285: serine-type D-Ala-D-Ala carboxypeptidase [K07258; EC 3.4.16.4]
- JMUB5056_1572: serine-type D-Ala-D-Ala carboxypeptidase [K07258; EC 3.4.16.4]
